A KEGG organism pathway
Organism: Fastidiosipila sanguinis (Prokaryotes > Bacteria > Clostridia > Fastidiosipila)
Derived from the reference map by orthology, which does not show that the pathway is active here.

[Reaction sequence 1]
Step 1: UDP-glucose => UDP-glucuronate. UDP-glucose + H2O + 2 NAD+ <=> UDP-glucuronate + 2 NADH + 2 H+ (R00286, EC 1.1.1.22). Catalysed by UDPglucose 6-dehydrogenase: C5Q98_00770.
Step 2: UDP-glucuronate <=> UDP-D-galacturonate (R01385, EC 5.1.3.6). Catalysed by UDP-glucuronate 4-epimerase: C5Q98_00730.

[Reaction sequence 2]
Step 1: UDP-glucose <=> UDP-alpha-D-galactose (R00291, EC 5.1.3.2). Catalysed by UDP-glucose 4-epimerase: galE (C5Q98_02920).
Step 2: UDP-alpha-D-galactose <=> UDP-alpha-D-galactofuranose (R00505, EC 5.4.99.9). Catalysed by UDP-galactopyranose mutase: glf (C5Q98_01690).

[Reaction sequence 3 (genes listed for only part of it)]
Step 1: alpha-D-Glucose => alpha-D-Glucose 6-phosphate. ATP + alpha-D-Glucose <=> ADP + alpha-D-Glucose 6-phosphate (R01786, EC 2.7.1.1). Catalysed by hexokinase: C5Q98_06700.
Step 2: alpha-D-Glucose 6-phosphate <=> D-Glucose 1-phosphate. D-Glucose 1-phosphate <=> alpha-D-Glucose 6-phosphate (R00959, EC 5.4.2.2). Catalysed by phosphoglucomutase: C5Q98_06610.
Step 3: D-Glucose 1-phosphate <=> UDP-glucose. Reaction R00289. No gene is listed for this step.

[Further reactions]
* alpha-D-Glucosamine 1-phosphate => N-Acetyl-alpha-D-glucosamine 1-phosphate. Acetyl-CoA + alpha-D-Glucosamine 1-phosphate <=> CoA + N-Acetyl-alpha-D-glucosamine 1-phosphate (R05332, EC 2.3.1.157). Catalysed by glucosamine-1-phosphate N-acetyltransferase: C5Q98_02925.
* UDP-N-acetyl-alpha-D-glucosamine => UDP-N-acetyl-3-(1-carboxyvinyl)-D-glucosamine. Phosphoenolpyruvate + UDP-N-acetyl-alpha-D-glucosamine <=> UDP-N-acetyl-3-(1-carboxyvinyl)-D-glucosamine + Orthophosphate (R00660, EC 2.5.1.7). Catalysed by UDP-N-acetylglucosamine 1-carboxyvinyltransferase: murA (C5Q98_04975).
* UDP-N-acetyl-3-(1-carboxyvinyl)-D-glucosamine => UDP-N-acetylmuramate. UDP-N-acetylmuramate + NAD+ <=> UDP-N-acetyl-3-(1-carboxyvinyl)-D-glucosamine + NADH + H+ (R03191, EC 1.3.1.98). Catalysed by UDP-N-acetylmuramate dehydrogenase: C5Q98_04540.
* UDP-N-acetyl-3-(1-carboxyvinyl)-D-glucosamine => UDP-N-acetylmuramate. UDP-N-acetylmuramate + NADP+ <=> UDP-N-acetyl-3-(1-carboxyvinyl)-D-glucosamine + NADPH + H+ (R03192, EC 1.3.1.98). Catalysed by UDP-N-acetylmuramate dehydrogenase: C5Q98_04540.
* 1,6-Anhydro-N-acetyl-beta-muramate => N-Acetylmuramic acid 6-phosphate. ATP + 1,6-Anhydro-N-acetyl-beta-muramate + H2O <=> ADP + N-Acetylmuramic acid 6-phosphate (R12755, EC 2.7.1.170). Catalysed by anhydro-N-acetylmuramic acid kinase: C5Q98_06100.
* D-Mannose => D-Mannose 6-phosphate. ATP + D-Mannose <=> ADP + D-Mannose 6-phosphate (R01326, EC 2.7.1.1). Catalysed by hexokinase: C5Q98_06700.
* D-Fructose 6-phosphate <=> D-Mannose 6-phosphate. D-Mannose 6-phosphate <=> D-Fructose 6-phosphate (R00772, EC 5.3.1.8). Catalysed by mannose-6-phosphate isomerase: C5Q98_06605.
* alpha-D-Galactose => alpha-D-Galactose 1-phosphate. ATP + alpha-D-Galactose <=> ADP + alpha-D-Galactose 1-phosphate (R01092, EC 2.7.1.6). Catalysed by galactokinase: C5Q98_04360.
* D-Glucosamine 6-phosphate => D-Fructose 6-phosphate. D-Glucosamine 6-phosphate + H2O <=> D-Fructose 6-phosphate + Ammonia (R00765, EC 3.5.99.6). Catalysed by glucosamine-6-phosphate deaminase: nagB (C5Q98_01920).
* Chitin => N-Acetyl-D-glucosamine. Chitin + H2O <=> N-Acetyl-D-glucosamine + Chitin (R01206, EC 3.2.1.14). Catalysed by chitinase: C5Q98_02015, C5Q98_07230.
* N-Acetyl-D-mannosamine 6-phosphate <=> N-Acetyl-D-glucosamine 6-phosphate. N-Acetyl-D-glucosamine 6-phosphate <=> N-Acetyl-D-mannosamine 6-phosphate (R02087, EC 5.1.3.9). Catalysed by N-acylglucosamine-6-phosphate 2-epimerase: C5Q98_03270.
* N-Acetyl-D-glucosamine 6-phosphate => D-Glucosamine 6-phosphate. N-Acetyl-D-glucosamine 6-phosphate + H2O <=> D-Glucosamine 6-phosphate + Acetate (R02059, EC 3.5.1.25). Catalysed by N-acetylglucosamine-6-phosphate deacetylase: nagA (C5Q98_01930).
* N-Acetyl-D-glucosamine => N-Acetyl-D-glucosamine 6-phosphate. Protein N(pi)-phospho-L-histidine + N-Acetyl-D-glucosamine <=> Protein histidine + N-Acetyl-D-glucosamine 6-phosphate (R05199, EC 2.7.1.193). Catalysed by sugar PTS system EIIA component: C5Q98_03275.
* D-Glucosamine => D-Glucosamine 6-phosphate. ATP + D-Glucosamine <=> ADP + D-Glucosamine 6-phosphate (R01961, EC 2.7.1.1). Catalysed by hexokinase: C5Q98_06700.
* Chitin => Chitobiose. Chitin + H2O <=> Chitobiose + Chitin (R02334, EC 3.2.1.14). Catalysed by chitinase: C5Q98_02015, C5Q98_07230.
* Chitobiose => N-Acetyl-D-glucosamine. Chitobiose + H2O <=> 2 N-Acetyl-D-glucosamine (R00022, EC 3.2.1.52). Catalysed by beta-N-acetylhexosaminidase: C5Q98_01130; hexosaminidase: C5Q98_00430.
* N-Acetylmuramic acid 6-phosphate <=> N-Acetyl-D-glucosamine 6-phosphate. (R)-Lactate + N-Acetyl-D-glucosamine 6-phosphate <=> N-Acetylmuramic acid 6-phosphate + H2O (R08555, EC 4.2.1.126). Catalysed by N-acetylmuramic acid 6-phosphate etherase: murQ (C5Q98_01115).
* N-Acetylmuramate => N-Acetylmuramic acid 6-phosphate. N-Acetylmuramate + Protein N(pi)-phospho-L-histidine <=> N-Acetylmuramic acid 6-phosphate + Protein histidine (R08559, EC 2.7.1.192). Catalysed by sugar PTS system EIIA component: C5Q98_03275.
* alpha-D-Glucose 6-phosphate <=> beta-D-Fructose 6-phosphate (R02740, EC 5.3.1.9). Catalysed by glucose-6-phosphate isomerase: C5Q98_02845.
* alpha-D-Glucose 6-phosphate <=> D-Fructose 6-phosphate (R13199, EC 5.3.1.9). Catalysed by glucose-6-phosphate isomerase: C5Q98_02845.
* D-Glucose 1-phosphate <=> ADP-glucose. ATP + D-Glucose 1-phosphate <=> Diphosphate + ADP-glucose (R00948, EC 2.7.7.27). Catalysed by glucose-1-phosphate adenylyltransferase: C5Q98_02185, glgD (C5Q98_02190).
* UDP-L-arabinose <=> UDP-L-arabinofuranose (R09009, EC 5.4.99.9). Catalysed by UDP-galactopyranose mutase: glf.
* D-Fructose => D-Fructose 6-phosphate. ATP + D-Fructose <=> ADP + D-Fructose 6-phosphate (R00760, EC 2.7.1.1, 2.7.1.4). Catalysed by hexokinase: C5Q98_06700; fructokinase: C5Q98_04735.
* D-Glucose => alpha-D-Glucose 6-phosphate. Protein N(pi)-phospho-L-histidine + D-Glucose <=> Protein histidine + alpha-D-Glucose 6-phosphate (R02738, EC 2.7.1.199). Catalysed by sugar PTS system EIIA component: C5Q98_03275; glucose PTS system EIICB or EIICBA component: C5Q98_00915.

The pathway described above: Amino sugar and nucleotide sugar metabolism - Fastidiosipila sanguinis
KEGG pathway fsa00520
Class: Metabolism > Glycan biosynthesis and metabolism

[Modules complete in this genome]
* UDP-GlcA/GalA biosynthesis, UDP-Glc => UDP-GlcA => UDP-GalA (M00999)
* UDP-Galf biosynthesis, UDP-Glc => UDP-Galf (M01004)
